# Styrene degradation - Bradyrhizobium pachyrhizi
KEGG pathway bpah00643
Organism: Bradyrhizobium pachyrhizi (Prokaryotes > Bacteria > Alphaproteobacteria > Bradyrhizobium)
Derived from the reference map by orthology, which does not show that the pathway is active here.
Class: Metabolism > Xenobiotics biodegradation and metabolism

Reactions:
  Homogentisate => 4-Maleylacetoacetate. Homogentisate + Oxygen <=> 4-Maleylacetoacetate (R02519, EC 1.13.11.5). Catalysed by homogentisate 1,2-dioxygenase: hmgA (QA639_02615).
  4-Maleylacetoacetate <=> 4-Fumarylacetoacetate (R03181, EC 5.2.1.2). Catalysed by maleylacetoacetate isomerase: maiA (QA639_38705), maiA (QA639_40165).
  4-Fumarylacetoacetate => Fumarate + Acetoacetate. Acetoacetate + Fumarate <=> 4-Fumarylacetoacetate + H2O (R01364, EC 3.7.1.2). Catalysed by fumarylacetoacetase: fahA (QA639_02620).
  Acrylonitrile => Acrylamide. Acrylamide <=> Acrylonitrile + H2O (R05379, EC 4.2.1.84). Catalysed by nitrile hydratase subunit alpha: nthA (QA639_23090); nitrile hydratase subunit beta: nthB (QA639_23095).
  Acrylamide => Acrylic acid. Acrylic acid + Ammonia <=> Acrylamide + H2O (R05551, EC 3.5.1.4). Catalysed by amidase: QA639_31965, QA639_39630, QA639_40830, QA639_11965, QA639_11970, QA639_15040, QA639_17130, QA639_17165, QA639_17205, QA639_28095.
  3-Vinylcatechol => 2-Hydroxy-6-oxoocta-2,4,7-trienoate. 3-Vinylcatechol + Oxygen <=> 2-Hydroxy-6-oxoocta-2,4,7-trienoate (R05404, EC 1.13.11.2). Catalysed by catechol 2,3-dioxygenase: QA639_03390.
  Phenylacetonitrile => 2-Phenylacetamide. Phenylacetonitrile + H2O <=> 2-Phenylacetamide (R07854, EC 4.2.1.84). Catalysed by nitrile hydratase subunit alpha: nthA; nitrile hydratase subunit beta: nthB.
  2-Phenylacetamide => Phenylacetic acid. 2-Phenylacetamide + H2O <=> Phenylacetic acid + Ammonia (R02540, EC 3.5.1.4). Catalysed by amidase: QA639_31965, QA639_39630, QA639_40830, QA639_11965, QA639_11970, QA639_15040, QA639_17130, QA639_17165, QA639_17205, QA639_28095.
  Phenylacetonitrile => Phenylacetic acid. Phenylacetonitrile + 2 H2O <=> Phenylacetic acid + Ammonia (R07855, EC 3.5.5.1). Catalysed by nitrilase: QA639_06340, QA639_22510, QA639_25195.
